Organism: Homo sapiens
Evidence: text mining, prediction, high-throughput screens or automatic expansion of pathway diagrams; not curated as such by hand

Text-mined or predicted regulation:
1. Transcription factors without a cited paper, each regulates transcription of [this gene product]: BHLHE40 [HOCOMOCO, JASPAR, ReMap, DoRothEA confidence C]; CEBPZ, E2F1, E2F6, EGR1, IRF2, KLF5, MAZ, MXI1, MYC, SMAD5, SP1, TBP, ZBED1, ZFX, ZNF740 [ReMap, DoRothEA confidence D]; CTCF, ETS1, MITF, SPI1, TFAP2C [PAZAR, DoRothEA confidence D]; FOS, FOXA1 [ENCODE-proximal, PAZAR, DoRothEA confidence D]; HOXA9 [JASPAR, ReMap, DoRothEA confidence C]; MAX [ENCODE-proximal]

Target: NEMP1
Identifier: O14524
Protein name: Nuclear envelope integral membrane protein 1